Succinyl-CoA degradation in Tilletia indica

Class: Ketone metabolism. Proteins placed by automatic annotation (unreviewed entries).

Sub-pathway: acetoacetyl-CoA from succinyl-CoA
Step 1 of 1: 3-oxoacid CoA-transferase (EC 2.8.3.5). Genes: A4X13_0g6733 (A0A177T5B4)
  a 3-oxo acid + succinyl-CoA = a 3-oxoacyl-CoA + succinate [RHEA:24564]
